Pathway: Tryptophan metabolism - Clostridium chauvoei
KEGG pathway cchv00380
Organism: Clostridium chauvoei (Prokaryotes > Bacteria > Clostridia > Clostridium)
Projected from a reference pathway through KEGG orthologs, so not all of it need apply to this organism.
Class: Metabolism > Amino acid metabolism

Reactions:
  3-Hydroxyanthranilate => Cinnavalininate. 2 3-Hydroxyanthranilate + 4 Oxygen <=> Cinnavalininate + 2 Superoxide + 2 Hydrogen peroxide + 2 H+ (R02670, EC 1.11.1.6). Catalysed by catalase: BTM20_08770.
  Indole-3-acetaldehyde => Indole-3-acetate. Indole-3-acetaldehyde + NAD+ + H2O <=> Indole-3-acetate + NADH + H+ (R02678, EC 1.2.1.3). Catalysed by aldehyde dehydrogenase (NAD+): BTM20_12745.
  Acetoacetyl-CoA => Acetyl-CoA. 2 Acetyl-CoA <=> CoA + Acetoacetyl-CoA (R00238, EC 2.3.1.9). Catalysed by acetyl-CoA C-acetyltransferase: BTM20_12120.
  5-Hydroxyindoleacetaldehyde => 5-Hydroxyindoleacetate. 5-Hydroxyindoleacetaldehyde + NAD+ + H2O <=> 5-Hydroxyindoleacetate + H+ + NADH (R04903, EC 1.2.1.3). Catalysed by aldehyde dehydrogenase (NAD+): BTM20_12745.
